Pathway: Melanoma - Tupaia chinensis (Chinese tree shrew)
KEGG pathway tup05218
Organism: Tupaia chinensis (Chinese tree shrew) (Eukaryotes > Animals > Mammals > Scandentia)
Derived from the reference map by orthology, which does not show that the pathway is active here.
Class: Human Diseases > Cancer: specific types

Melanoma is a form of skin cancer that has a poor prognosis and which is on the rise in Western populations. Melanoma arises from the malignant transformation of pigment-producing cells, melanocytes. The only known environmental risk factor is exposure to ultraviolet (UV) light and in people with fair skin the risk is greatly increased. Melanoma pathogenesis is also driven by genetic factors. Oncogenic NRAS mutations activate both effector pathways Raf-MEK-ERK and PI3K-Akt. The Raf-MEK-ERK pathway may also be activated via mutations in the BRAF gene. The PI3K-Akt pathway may be activated through loss or mutation of the inhibitory tumor suppressor gene PTEN. These mutations arise early during melanoma pathogenesis and are preserved throughout tumor progression. Melanoma development has been shown to be strongly associated with inactivation of the p16INK4a/cyclin dependent kinases 4 and 6/retinoblastoma protein (p16INK4a/CDK4,6/pRb) and p14ARF/human double minute 2/p53 (p14ARF/HMD2/p53) tumor suppressor pathways. MITF and TP53 are implicated in further melanoma progression.

Interactions and regulation (reference wiring, genes placed by orthology)
* Key: -> activation, -| inhibition, => induced expression, =| repressed expression, --- binding, -+- dissociation, ..> indirect effect, -/- lost interaction, ... state change.
* BRAF -> MAP2K1/MAP2K2 (phosphorylation)
* MAP2K1/MAP2K2 -> MAPK1/MAPK3 (phosphorylation)
* MAPK1/MAPK3 => CCND1; CDK4
* EGF group (EGF, FGF1, FGF2, FGF9, FGF16, FGF18, FGF20, FGF17, FGF5, FGF6, FGF3, FGF4, FGF8, FGF10, FGF22, FGF7, FGF19, FGF21, FGF23, PDGFA, PDGFB, PDGFD, PDGFC, IGF1, HGF, 102480823 [FGF19]) -> EGFR group (EGFR, FGFR1, PDGFRA, IGF1R, PDGFRB, MET)
* EGFR group -> HRAS/KRAS/NRAS
* HRAS/KRAS/NRAS -> BRAF/RAF1/ARAF; PIK3CD group (PIK3CD, PIK3CB, PIK3CA, PIK3R2, PIK3R3, PIK3R1, 106736453 [PIK3CA_B_D])
* PIK3CD group -> AKT2/AKT1/AKT3 via Phosphatidylinositol-3,4,5-trisphosphate
* AKT2/AKT1/AKT3 -| BAD
* BRAF/RAF1/ARAF -> MAP2K1/MAP2K2 (phosphorylation)
* PTEN -/- Phosphatidylinositol-3,4,5-trisphosphate
* MDM2 -| TP53
* TP53 => CDKN1A
* CDKN1A -| the complex of CDK4/CDK6 + CCND1
* the complex of CDK4/CDK6 + CCND1 phosphorylates RB1
* NRAS -> BRAF/RAF1/ARAF; PIK3CD group
* TP53 -/- CDKN1A; GADD45G/GADD45B/GADD45A; BAX; BAK1; DDB2; POLK
* E2F1/E2F2/E2F3 -+- RB1

Genes
* FGF1 (102472932): fibroblast growth factor 1 [K18496]
* FGF2 (102498637): fibroblast growth factor 2 [K18497]
* FGF9 (102489294): fibroblast growth factor 9 [K04358]
* FGF16 (102500824): fibroblast growth factor 16 [K04358]
* FGF18 (102496950): fibroblast growth factor 18 [K04358]
* FGF20 (102470973): fibroblast growth factor 20 [K04358]
* FGF17 (102477924): fibroblast growth factor 17 [K04358]
* FGF5 (102492980): fibroblast growth factor 5 [K04358]
* FGF6 (102478652): fibroblast growth factor 6 [K04358]
* FGF3 (102470048): fibroblast growth factor 3 [K04358]
* FGF4 (102470471): fibroblast growth factor 4 [K04358]
* FGF8 (102496545): fibroblast growth factor 8 [K04358]
* FGF10 (102500031): fibroblast growth factor 10 [K04358]
* FGF22 (102494532): fibroblast growth factor 22 [K04358]
* FGF7 (102476072): fibroblast growth factor 7 [K04358]
* FGF19 (102470889): fibroblast growth factor 19 [K22603]
* 102480823: fibroblast growth factor 19 [K22603]
* FGF21 (102474175): fibroblast growth factor 21 [K22429]
* FGF23 (102479073): fibroblast growth factor 23 [K22428]
* HGF (102483689): hepatocyte growth factor [K05460]
* IGF1 (102490248): insulin like growth factor 1 [K05459]
* PDGFA (102499235): platelet derived growth factor subunit A [K04359]
* PDGFB (102482500): platelet derived growth factor subunit B [K17386]
* PDGFD (102485007): platelet derived growth factor D [K05450]
* PDGFC (102487522): platelet derived growth factor C [K05450]
* EGF (102490423): epidermal growth factor [K04357]
* FGFR1 (102484087): fibroblast growth factor receptor 1 [K04362; EC 2.7.10.1]
* MET (102485847): MET proto-oncogene, receptor tyrosine kinase [K05099; EC 2.7.10.1]
* IGF1R (102473496): insulin like growth factor 1 receptor [K05087; EC 2.7.10.1]
* PDGFRA (102488187): platelet derived growth factor receptor alpha [K04363; EC 2.7.10.1]
* PDGFRB (102492413): platelet derived growth factor receptor beta [K05089; EC 2.7.10.1]
* EGFR (102485304): epidermal growth factor receptor [K04361; EC 2.7.10.1]
* HRAS (102493230): HRas proto-oncogene, GTPase [K02833]
* KRAS (102500069): KRAS proto-oncogene, GTPase [K07827]
* NRAS (102496534): neuroblastoma RAS viral oncogene homolog [K07828]
* ARAF (102493239): A-Raf proto-oncogene, serine/threonine kinase [K08845; EC 2.7.11.1]
* BRAF (102477389): B-Raf proto-oncogene, serine/threonine kinase [K04365; EC 2.7.11.1]
* RAF1 (102497488): Raf-1 proto-oncogene, serine/threonine kinase [K04366; EC 2.7.11.1]
* MAP2K1 (102476496): mitogen-activated protein kinase kinase 1 [K04368; EC 2.7.12.2]
* MAP2K2 (102483700): mitogen-activated protein kinase kinase 2 [K04369; EC 2.7.12.2]
* MAPK1 (102496453): mitogen-activated protein kinase 1 [K04371; EC 2.7.11.24]
* MAPK3 (102483057): mitogen-activated protein kinase 3 [K04371; EC 2.7.11.24]
* CCND1 (102490651): cyclin D1 [K04503]
* CDK4 (102493291): cyclin dependent kinase 4 [K02089; EC 2.7.11.22]
* PIK3CD (102500530): phosphatidylinositol-4,5-bisphosphate 3-kinase catalytic subunit delta [K00922; EC 2.7.1.153]
* PIK3CB (102502163): phosphatidylinositol-4,5-bisphosphate 3-kinase catalytic subunit beta [K00922; EC 2.7.1.153]
* PIK3CA (102483329): phosphatidylinositol 4,5-bisphosphate 3-kinase catalytic subunit alpha isoform [K00922; EC 2.7.1.153]
* 106736453: phosphatidylinositol 4,5-bisphosphate 3-kinase catalytic subunit alpha isoform-like [K00922; EC 2.7.1.153]
* PIK3R2 (102469401): phosphoinositide-3-kinase regulatory subunit 2 [K02649]
* PIK3R3 (102484444): phosphoinositide-3-kinase regulatory subunit 3 [K02649]
* PIK3R1 (102484500): phosphoinositide-3-kinase regulatory subunit 1 [K02649]
* AKT2 (102472172): AKT serine/threonine kinase 2 [K04456; EC 2.7.11.1]
* AKT1 (102492771): AKT serine/threonine kinase 1 [K04456; EC 2.7.11.1]
* AKT3 (102474297): AKT serine/threonine kinase 3 [K04456; EC 2.7.11.1]
* BAD (102498069): BCL2 associated agonist of cell death [K02158]
* PTEN (102489114): phosphatase and tensin homolog [K01110; EC 3.1.3.16, 3.1.3.48, 3.1.3.67]
* MDM2 (102473924): MDM2 proto-oncogene [K06643; EC 2.3.2.27]
* TP53 (102503238): tumor protein p53 [K04451]
* CDKN1A (102490159): cyclin dependent kinase inhibitor 1A [K06625]
* CDK6 (102488432): cyclin dependent kinase 6 [K02091; EC 2.7.11.22]
* RB1 (102499507): RB transcriptional corepressor 1 [K06618]
* E2F1 (102484832): E2F transcription factor 1 [K17454]
* E2F2 (102479669): E2F transcription factor 2 [K09389]
* E2F3 (102499416): E2F transcription factor 3 [K06620]
* CDH1 (102499381): cadherin 1 [K05689]
* GADD45G (102496861): growth arrest and DNA damage inducible gamma [K04402]
* GADD45B (102476523): growth arrest and DNA damage inducible beta [K04402]
* GADD45A (102502813): growth arrest and DNA damage inducible alpha [K04402]
* BAX (102471776): BCL2 associated X, apoptosis regulator [K02159]
* BAK1 (102476690): BCL2 antagonist/killer 1 [K14021]
* DDB2 (102472614): damage specific DNA binding protein 2 [K10140]
* POLK (102479454): DNA polymerase kappa [K03511; EC 2.7.7.7]
* MITF (102496638): melanogenesis associated transcription factor [K09455]

Compounds on the reference map, across all species
Phosphatidylinositol-3,4,5-trisphosphate

Related pathways
* MAPK signaling pathway; Cell cycle; p53 signaling pathway; PI3K-Akt signaling pathway; Adherens junction; Melanogenesis
